A KEGG organism pathway
Organism: Haloplanus aerogenes (Prokaryotes > Archaea > Methanobacteriota > Haloplanus)
Projected from a reference pathway through KEGG orthologs, so not all of it need apply to this organism.

Reactions:
  D-Glutamine => D-Glutamate. D-Glutamine + H2O <=> D-Glutamate + Ammonia (R01579, EC 3.5.1.2). Catalysed by phosphoribosylformylglycinamidine synthase subunit PurQ / glutaminase: purQ (DU502_03035).
  D-Glutamate => N-Acetyl-D-glutamate. D-Glutamate + Acetyl-CoA <=> N-Acetyl-D-glutamate + CoA (R13096, EC 2.3.1.-). Catalysed by D-glutamate N-acetyltransferase: DU502_16000.
  N-Acetyl-D-glutamate <=> N-Acetyl-L-glutamate (R13097, EC 5.1.1.25). Catalysed by L-Ala-D/L-Glu epimerase / N-acetyl-D-glutamate racemase: DU502_16005.
  LL-2,6-Diaminoheptanedioate <=> meso-2,6-Diaminoheptanedioate (R02735, EC 5.1.1.7). Catalysed by diaminopimelate epimerase: dapF (DU502_09425).
  meso-2,6-Diaminoheptanedioate => L-Lysine. meso-2,6-Diaminoheptanedioate <=> L-Lysine + CO2 (R00451, EC 4.1.1.20). Catalysed by diaminopimelate decarboxylase: lysA (DU502_09420).

This pathway is D-Amino acid metabolism - Haloplanus aerogenes.
KEGG pathway haer00470
Class: Metabolism > Metabolism of other amino acids
